Isoprenoid biosynthesis in Truepera radiovictrix DSM 17093

Genome GCF_000092425.1 (Deinococcota); 12 of 18 orthologous groups present.

- GlpA, Glycerol-3-phosphate dehydrogenase (COG0578; EC 1.1.5.3): TRAD_RS00910 (WP_013176698.1, 557 aa)
  a quinone + sn-glycerol 3-phosphate = dihydroxyacetone phosphate + a quinol
- GpsA, Glycerol-3-phosphate dehydrogenase (COG0240; EC 1.1.1.94): TRAD_RS02905 (WP_221401643.1, 339 aa)
  (1) sn-glycerol 3-phosphate + NAD(+) = dihydroxyacetone phosphate + NADH + H(+). (2) sn-glycerol 3-phosphate + NADP(+) = dihydroxyacetone phosphate + NADPH + H(+)
- GldA, Glycerol dehydrogenase (COG0371; EC 1.1.1.6): TRAD_RS06080 (WP_013177716.1, 365 aa)
  glycerol + NAD(+) = dihydroxyacetone + NADH + H(+)
- Idi, Isopentenyldiphosphate isomerase (COG1443; EC 5.3.3.2): TRAD_RS08075 (WP_013178117.1, 214 aa)
  isopentenyl diphosphate = dimethylallyl diphosphate
- LldD, Isopentenyl-diphosphate delta-isomerase (COG1304; EC 5.3.3.2): TRAD_RS10770 (WP_013178645.1, 344 aa), TRAD_RS11655 (WP_041947275.1, 259 aa)
  isopentenyl diphosphate = dimethylallyl diphosphate
- Dxr, 1-deoxy-D-xylulose 5-phosphate reductoisomerase (COG0743; EC 1.1.1.267): TRAD_RS02030 (WP_148221162.1, 385 aa)
  2-C-methyl-D-erythritol 4-phosphate + NADP(+) = 1-deoxy-D-xylulose 5-phosphate + NADPH + H(+)
- IspA, Geranylgeranyl pyrophosphate synthase (COG0142; EC 2.5.1.10): TRAD_RS05540 (WP_013177610.1, 338 aa), TRAD_RS13135 (WP_013179102.1, 315 aa)
  isopentenyl diphosphate + (2E)-geranyl diphosphate = (2E,6E)-farnesyl diphosphate + diphosphate
- IspD, 2-C-methyl-D-erythritol 4-phosphate cytidylyltransferase (COG1211; EC 2.7.7.60): TRAD_RS04910 (WP_013177483.1, 221 aa)
  2-C-methyl-D-erythritol 4-phosphate + CTP + H(+) = 4-CDP-2-C-methyl-D-erythritol + diphosphate
- IspE, 4-diphosphocytidyl-2-C-methyl-D-erythritol 2-phosphate synthase (COG1947; EC 2.7.1.148): TRAD_RS04915 (WP_221401664.1, 284 aa)
  4-CDP-2-C-methyl-D-erythritol + ATP = 4-CDP-2-C-methyl-D-erythritol 2-phosphate + ADP + H(+)
- IspF, 2-C-methyl-D-erythritol 2,4-cyclodiphosphate synthase (COG0245; EC 4.6.1.12): TRAD_RS01320 (WP_013176777.1, 156 aa)
  4-CDP-2-C-methyl-D-erythritol 2-phosphate = 2-C-methyl-D-erythritol 2,4-cyclic diphosphate + CMP
- IspG, 4-hydroxy-3-methylbut-2-enyl diphosphate synthase IspG/GcpE (COG0821; EC 1.17.7.1;EC 1.17.7.3): TRAD_RS11185 (WP_013178722.1, 409 aa)
  (2E)-4-hydroxy-3-methylbut-2-enyl diphosphate + 2 oxidized [2Fe-2S]-[ferredoxin] + H2O = 2-C-methyl-D-erythritol 2,4-cyclic diphosphate + 2 reduced [2Fe-2S]-[ferredoxin] + H(+); (2E)-4-hydroxy-3-methylbut-2-enyl diphosphate + oxidized [flavodoxin] + H2O + 2 H(+) = 2-C-methyl-D-erythritol 2,4-cyclic diphosphate + reduced [flavodoxin]
- IspH, 4-Hydroxy-3-methylbut-2-enyl diphosphate reductase IspH (COG0761; EC 1.17.7.4): TRAD_RS06070 (WP_013177713.1, 344 aa)
  (1) isopentenyl diphosphate + 2 oxidized [2Fe-2S]-[ferredoxin] + H2O = (2E)-4-hydroxy-3-methylbut-2-enyl diphosphate + 2 reduced [2Fe-2S]-[ferredoxin] + 2 H(+). (2) dimethylallyl diphosphate + 2 oxidized [2Fe-2S]-[ferredoxin] + H2O = (2E)-4-hydroxy-3-methylbut-2-enyl diphosphate + 2 reduced [2Fe-2S]-[ferredoxin] + 2 H(+)
Not found in this genome: DAK1 (COG2376), PksG (COG3425), HMG1 (COG1257), ERG12 (COG1577), ERG8 (COG3890), MVD1 (COG3407)
